Thiamine metabolism - Burkholderia seminalis
KEGG pathway bsem00730
Organism: Burkholderia seminalis (Prokaryotes > Bacteria > Betaproteobacteria > Burkholderia)
The steps and any description are KEGG's general ones. This genome's genes are matched to them by orthology.
Class: Metabolism > Metabolism of cofactors and vitamins

Thiamine biosynthesis, prokaryotes, AIR (+ DXP/glycine) => TMP/TPP (module M00895, partly present)
(1) Sulfur-carrier protein => Adenylyl-[sulfur-carrier protein]. Reaction R07459. No gene is listed for this step.
(2) Adenylyl-[sulfur-carrier protein] => Thiocarboxy-[sulfur-carrier protein]. Reaction R07461. No gene is listed for this step.
(3) New starting compound: Glycine => Iminoglycine. Glycine + Oxygen <=> Iminoglycine + Hydrogen peroxide (R07463, EC 1.4.3.19). Catalysed by glycine oxidase: WJ12_01735, WJ12_00815.
(4) 1-Deoxy-D-xylulose 5-phosphate + Iminoglycine + Thiocarboxy-[sulfur-carrier protein] => 2-[(2R,5Z)-2-Carboxy-4-methylthiazol-5(2H)-ylidene]ethyl phosphate. 1-Deoxy-D-xylulose 5-phosphate + Iminoglycine + Thiocarboxy-[sulfur-carrier protein] <=> 2-[(2R,5Z)-2-Carboxy-4-methylthiazol-5(2H)-ylidene]ethyl phosphate + Sulfur-carrier protein + 2 H2O (R10247, EC 2.8.1.10). Catalysed by thiazole synthase: WJ12_01745.
(5) 2-[(2R,5Z)-2-Carboxy-4-methylthiazol-5(2H)-ylidene]ethyl phosphate => 2-(2-Carboxy-4-methylthiazol-5-yl)ethyl phosphate. Reaction R09977. No gene is listed for this step.
(6) New starting compound: Aminoimidazole ribotide => 4-Amino-2-methyl-5-(phosphooxymethyl)pyrimidine. Aminoimidazole ribotide + S-Adenosyl-L-methionine <=> 4-Amino-2-methyl-5-(phosphooxymethyl)pyrimidine + 5'-Deoxyadenosine + L-Methionine + Formate + CO (R03472, EC 4.1.99.17). Catalysed by phosphomethylpyrimidine synthase: WJ12_05980.
(7) 4-Amino-2-methyl-5-(phosphooxymethyl)pyrimidine => 4-Amino-5-hydroxymethyl-2-methylpyrimidine diphosphate. ATP + 4-Amino-2-methyl-5-(phosphooxymethyl)pyrimidine <=> ADP + 4-Amino-5-hydroxymethyl-2-methylpyrimidine diphosphate (R04509, EC 2.7.4.7). Catalysed by hydroxymethylpyrimidine/phosphomethylpyrimidine kinase: WJ12_10240, WJ12_03925.
(8) 4-Amino-5-hydroxymethyl-2-methylpyrimidine diphosphate + 2-(2-Carboxy-4-methylthiazol-5-yl)ethyl phosphate => Thiamin monophosphate. 4-Amino-5-hydroxymethyl-2-methylpyrimidine diphosphate + 2-(2-Carboxy-4-methylthiazol-5-yl)ethyl phosphate <=> Thiamin monophosphate + Diphosphate + CO2 (R10712, EC 2.5.1.3). Catalysed by thiamine-phosphate pyrophosphorylase: WJ12_01750, WJ12_24380.
(9) Thiamin monophosphate => Thiamin diphosphate. ATP + Thiamin monophosphate <=> ADP + Thiamin diphosphate (R00617, EC 2.7.4.16). Catalysed by thiamine-monophosphate kinase: WJ12_02770.

Thiamine salvage pathway, HMP/HET => TMP (module M00899, partly present)
(1) 5-(2-Hydroxyethyl)-4-methylthiazole => 4-Methyl-5-(2-phosphooxyethyl)thiazole. Reaction R04448. No gene is listed for this step.
(2) New starting compound: 4-Amino-5-hydroxymethyl-2-methylpyrimidine => 4-Amino-2-methyl-5-(phosphooxymethyl)pyrimidine. ATP + 4-Amino-5-hydroxymethyl-2-methylpyrimidine <=> ADP + 4-Amino-2-methyl-5-(phosphooxymethyl)pyrimidine (R03471, EC 2.7.1.49). Catalysed by hydroxymethylpyrimidine/phosphomethylpyrimidine kinase: WJ12_10240, WJ12_03925.
(3) 4-Amino-2-methyl-5-(phosphooxymethyl)pyrimidine => 4-Amino-5-hydroxymethyl-2-methylpyrimidine diphosphate. Reaction R04509 (WJ12_10240, WJ12_03925), as in step 7 of module M00895.
(4) 4-Amino-5-hydroxymethyl-2-methylpyrimidine diphosphate + 4-Methyl-5-(2-phosphooxyethyl)thiazole => Thiamin monophosphate. 4-Amino-5-hydroxymethyl-2-methylpyrimidine diphosphate + 4-Methyl-5-(2-phosphooxyethyl)thiazole <=> Diphosphate + Thiamin monophosphate (R03223, EC 2.5.1.3). Catalysed by thiamine-phosphate pyrophosphorylase: WJ12_01750, WJ12_24380.

Further reactions
* Thiamin monophosphate => Thiamine. Thiamin monophosphate + H2O <=> Thiamine + Orthophosphate (R02135, EC 3.1.3.100). Catalysed by ribosome biogenesis GTPase / thiamine phosphate phosphatase: WJ12_05005.
* Thiamin diphosphate => Thiamin monophosphate. Thiamin diphosphate + H2O <=> Thiamin monophosphate + Orthophosphate (R00615, EC 3.6.1.-). Catalysed by ribosome biogenesis GTPase / thiamine phosphate phosphatase: WJ12_05005.
* Thiamin diphosphate => Thiamin triphosphate. Thiamin diphosphate + ADP <=> Thiamin triphosphate + AMP (R11319, EC 2.7.4.3). Catalysed by adenylate kinase: WJ12_12800.
* D-Glyceraldehyde 3-phosphate + Pyruvate => 1-Deoxy-D-xylulose 5-phosphate. Pyruvate + D-Glyceraldehyde 3-phosphate <=> 1-Deoxy-D-xylulose 5-phosphate + CO2 (R05636, EC 2.2.1.7). Catalysed by 1-deoxy-D-xylulose-5-phosphate synthase: WJ12_24760.
* [Enzyme]-cysteine + L-Cysteine => [Enzyme]-S-sulfanylcysteine. [Enzyme]-cysteine + L-Cysteine <=> [Enzyme]-S-sulfanylcysteine + L-Alanine (R07460, EC 2.8.1.7). Catalysed by cysteine desulfurase: WJ12_10715, WJ12_22305, WJ12_23660.
